Carbapenem biosynthesis - Companilactobacillus zhachilii
KEGG pathway lzh00332
Organism: Companilactobacillus zhachilii (Prokaryotes > Bacteria > Bacilli > Companilactobacillus)
Derived from the reference map by orthology, which does not show that the pathway is active here.
Class: Metabolism > Biosynthesis of other secondary metabolites

[Reactions]
* L-Glutamate => L-Glutamyl 5-phosphate. ATP + L-Glutamate <=> ADP + L-Glutamyl 5-phosphate (R00239, EC 2.7.2.11). Catalysed by glutamate 5-kinase: proB (D1B17_10730).
* L-Glutamyl 5-phosphate => L-Glutamate 5-semialdehyde. L-Glutamate 5-semialdehyde + Orthophosphate + NADP+ <=> L-Glutamyl 5-phosphate + NADPH + H+ (R03313, EC 1.2.1.41). Catalysed by glutamate-5-semialdehyde dehydrogenase: D1B17_10740.
